Motor proteins - Rhynchophorus ferrugineus (red palm weevil)
KEGG pathway rfg04814
Organism: Rhynchophorus ferrugineus (red palm weevil) (Eukaryotes > Animals > Insects > Coleoptera)
Genes are placed on KEGG's reference pathway by orthology. The organism may not use every step.
Class: Cellular Processes > Cell motility

Genes
- DCTN1-p150 (143200295): (RefSeq) dynactin subunit 1 isoform X1 [K04648]
- 143193295: actin, cytoplasmic [K05692]
- 143194020: actin-5C [K05692]
- 143198225: actin, muscle [K05692]
- 143199063: actin, muscle-like [K05692]
- 143190779: tubulin alpha-1 chain-like [K07374]
- 143191634: tubulin alpha-3 chain [K07374]
- 143191701: tubulin alpha-1 chain [K07374]
- 143192610: tubulin alpha-1 chain-like [K07374]
- 143195489: tubulin alpha chain-like isoform X1 [K07374]
- 143205199: tubulin alpha chain [K07374]
- 143195638: tubulin beta chain [K07375]
- 143199950: tubulin beta-4B chain-like [K07375]
- 143200873: tubulin beta-1 chain [K07375]
- betaTub60D (143201176): (RefSeq) beta-Tubulin at 60D [K07375]
- ninaC (143202993): (RefSeq) STKc_myosinIII_N_like and MYSc_Myo21 domain-containing protein ninaC isoform X1 [K08834; EC 2.7.11.1]
- zip (143206781): myosin heavy chain 9/10/11/14 [K10352]
- 143194718: actin, other eukaryote [K10355]
- Myo95E (143195595): (RefSeq) myosin 95E [K10356]
- Myo61F (143198167): (RefSeq) unconventional myosin 61F isoform X1 [K10356]
- Myo31DF (143203811): (RefSeq) unconventional myosin ID isoform X1 [K10356]
- didum (143200537): (RefSeq) dilute class unconventional myosin isoform X1 [K10357]
- jar (143194732): (RefSeq) myosin heavy chain 95F jaguar isoform X1 [K10358]
- 143202518: myosin-VIIa-like [K10359]
- ck (143202563): (RefSeq) unconventional myosin-VIIa ck isoform X1 [K10359]
- 143190622: unconventional myosin-IXb-like isoform X1 [K10360]
- Myo10A (143204692): myosin XV [K10361]
- Mhcl (143192678): (RefSeq) myosin heavy chain-like isoform X1 [K10362]
- cpa (143196143): (RefSeq) F-actin-capping protein subunit alpha [K10364]
- cpb (143204016): (RefSeq) F-actin-capping protein subunit beta [K10365]
- Tm1 (143196704): tropomyosin 1 [K10373]
- Tm2 (143196707): tropomyosin 1 [K10373]
- 143193105: tubulin gamma-1 chain-like [K10389]
- 143191050: tubulin delta chain-like [K10390]
- 143195129: tubulin epsilon chain-like isoform X1 [K10391]
- unc-104 (143199567): kinesin family member 1 [K10392]
- 143197073: kinesin-like protein Klp10A isoform X1 [K10393]
- 143202117: kinesin-like protein Klp10A isoform X1 [K10393]
- 143204499: kinesin-like protein Klp10A isoform X1 [K10393]
- Klp64D (143197246): kinesin-like protein KIF3A [K10394]
- Klp3A (143196404): kinesin family member 4 [K10395]
- Khc (143190443): (RefSeq) kinesin heavy chain [K10396; EC 5.6.1.3]
- 143199378: kinesin family member 6/9 [K10397]
- Klp61F (143203224): (RefSeq) kinesin-like protein at 61F [K10398]
- Klp54D (143198154): kinesin family member 12 [K10399]
- 143204206: kinesin family member 18A [K10401]
- 143191537: kinesin family member 26 [K10404]
- 143196169: carboxy-terminal kinesin 2-like [K10405; EC 5.6.1.4]
- 143196170: carboxy-terminal kinesin 2-like [K10405; EC 5.6.1.4]
- Klc (143204579): kinesin light chain [K10407]
- Dnah3 (143194038): (RefSeq) dynein heavy chain 3, axonemal [K10408]
- 143194716: dynein beta chain, ciliary-like [K10408]
- Dhc98D (143194943): (RefSeq) dynein heavy chain at 89D isoform X1 [K10408]
- Dhc93AB (143197411): (RefSeq) dynein heavy chain at 93AB isoform X1 [K10408]
- Dhc16F (143198414): (RefSeq) dynein heavy chain at 16F [K10408]
- kl-3 (143199029): (RefSeq) dynein heavy chain 8, axonemal kl-3 [K10408]
- 143200113: dynein axonemal heavy chain 7-like isoform X1 [K10408]
- kl-2 (143200132): (RefSeq) dynein heavy chain 2, axonemal kl-2 [K10408]
- Dhc36C (143202616): (RefSeq) dynein heavy chain at 36C [K10408]
- Dhc1 (143204273): (RefSeq) dynein axonemal heavy chain 1 [K10408]
- 143205095: dynein axonemal heavy chain 1-like [K10408]
- Dhc62B (143205313): (RefSeq) dynein heavy chain at 62B [K10408]
- 143196545: dynein intermediate chain 2, ciliary [K10409]
- Dnali1 (143190631): (RefSeq) putative inner dynein arm light chain, axonemal Dnali1 [K10410]
- ODA-Dnal1 (143204777): (RefSeq) outer dynein arm dynein axonemal light chain 1 [K10411]
- 143199444: dynein axonemal light chain 4 [K10412]
- Dhc64C (143196463): (RefSeq) dynein heavy chain, cytoplasmic isoform X1 [K10413]
- btv (143205004): (RefSeq) dynein cytoplasmic heavy chain beethoven isoform X1 [K10414]
- sw (143195465): (RefSeq) cytoplasmic dynein 1 intermediate chain short wing isoform X1 [K10415]
- Dlic (143192868): (RefSeq) dynein light intermediate chain [K10416]
- 143192420: dynein light chain 1, cytoplasmic [K10418]
- robl (143194925): (RefSeq) dynein light chain roadblock [K10419]
- Dlc90F (143201014): dynein light chain Tctex-type-like [K10420]
- DCTN2-p50 (143199690): (RefSeq) dynactin subunit 2 [K10424]
- DCTN3-p24 (143199408): (RefSeq) dynactin 3, p24 subunit [K10425]
- DCTN4-p62 (143190322): (RefSeq) dynactin subunit 4 [K10426]
- DCTN5-p25 (143205062): (RefSeq) dynactin 5, p25 subunit [K10427]
- Dnai2 (143198775): (RefSeq) dynein, axonemal, intermediate chain 2 [K11143]
- Mlc-c (143195826): myosin light chain 6 [K12751]
- sqh (143203619): myosin regulatory light chain 12 [K12757]
- hook (143204103): protein hook-like [K16536]
- Arp1 (143195490): (RefSeq) actin-related protein 1 [K16575]
- Arp10 (143204929): (RefSeq) actin-related protein 10 [K16576]
- 143194279: bicaudal D-related protein homolog isoform X1 [K16756]
- AspRS-m (143202515): (RefSeq) aspartyl-tRNA synthetase, mitochondrial isoform X1 [K17387]
- Mhc (143205181): myosin heavy chain 6/7 [K17751]
- 143196450: kinesin family member 13 [K17914]
- Khc-73 (143196954): kinesin family member 13 [K17914]
- 143189990: kinesin-like protein Klp68D isoform X1 [K20196]
- Kif3C (143194344): (RefSeq) kinesin family member 3C isoform X1 [K20198]
- Klp31E (143197610): (RefSeq) kinesin-like protein 31E [K24185]
- mmm (143194292): (RefSeq) missing minor mitochondria [K24722]
- 143200304: dynein axonemal intermediate chain 4-like [K24723]
- Kap3 (143193061): (RefSeq) kinesin associated protein 3 isoform X1 [K25388]
- Kif19A (143195480): kinesin family member 19 [K26157]
